3,4-dihydroxybenzoate biosynthesis in Pseudomonas mosselii

Class: Aromatic compound metabolism. Proteins placed by automatic annotation (unreviewed entries).

Sub-pathway: 3,4-dihydroxybenzoate from 3-dehydroquinate
Step 2 of 2: 3-dehydroshikimate dehydratase (EC 4.2.1.118). Genes: FEM01_00560 (A0A5R8ZG36)
  3-dehydroshikimate = 3,4-dihydroxybenzoate + H2O [RHEA:24848]
